Cell wall organisation > cell wall proteins > hydroxyproline-rich glycoprotein activities > arabinogalactan-protein activities > arabinogalactan protein glycosylation > hydroxyproline-O-galactosyltransferase (HPGT)
Tripterygium wilfordii, MapMan bin assignment (PLAZA 5.0)

Identifier: 21.4.1.1.5.2
Parent bin: Cell wall organisation > cell wall proteins > hydroxyproline-rich glycoprotein activities > arabinogalactan-protein activities > arabinogalactan protein glycosylation

Genes assigned to this bin (1):
- TWI39G1269
